L-tryptophan biosynthesis in Brevibacillus invocatus

Class: Amino-acid biosynthesis. Proteins placed by automatic annotation (unreviewed entries).

Sub-pathway: L-tryptophan from chorismate
Step 1 of 5: anthranilate synthase (EC 4.1.3.27). Genes: trpE (EDM52_07075, A0A3M8CIF5)
  chorismate + L-glutamine = anthranilate + pyruvate + L-glutamate + H(+) [RHEA:21732]
Step 2 of 5: anthranilate phosphoribosyltransferase (EC 2.4.2.18). Genes: trpD (EDM52_07070, A0A3M8CHZ3)
  N-(5-phospho-beta-D-ribosyl)anthranilate + diphosphate = 5-phospho-alpha-D-ribose 1-diphosphate + anthranilate [RHEA:11768]
Step 3 of 5: phosphoribosylanthranilate isomerase (EC 5.3.1.24). Genes: trpF (EDM52_07060, A0A3M8CI06)
  N-(5-phospho-beta-D-ribosyl)anthranilate = 1-(2-carboxyphenylamino)-1-deoxy-D-ribulose 5-phosphate [RHEA:21540]
Step 4 of 5: indole-3-glycerol-phosphate synthase (EC 4.1.1.48). Genes: trpC (EDM52_07065, A0A3M8CIF3)
  1-(2-carboxyphenylamino)-1-deoxy-D-ribulose 5-phosphate + H(+) = (1S,2R)-1-C-(indol-3-yl)glycerol 3-phosphate + CO2 + H2O [RHEA:23476]
Step 5 of 5: tryptophan synthase (EC 4.2.1.20). Genes: trpB (EDM52_07055, A0A3M8CI50), trpA (EDM52_07050, A0A3M8CIC0)
  (1S,2R)-1-C-(indol-3-yl)glycerol 3-phosphate + L-serine = D-glyceraldehyde 3-phosphate + L-tryptophan + H2O [RHEA:10532]
